Ethanolamine degradation in Cohnella cholangitidis

Class: Amine and polyamine degradation. Proteins placed by automatic annotation (unreviewed entries).

Member: ethanolamine ammonia-lyase (EC 4.3.1.7). Genes: eutB (FPL14_22175, A0A7G5C2Z8)
  ethanolamine = acetaldehyde + NH4(+) [RHEA:15313]
